Organism: Anaerotalea alkaliphila. Proteins placed by automatic annotation (unreviewed entries).

Sub-pathway: 2-hydroxy-3-oxobutyl phosphate from D-ribulose 5-phosphate
Step 1 of 1: 3,4-dihydroxy-2-butanone-4-phosphate synthase (EC 4.1.99.12); GTP cyclohydrolase II (EC 3.5.4.25). Genes: ribBA (GXN74_02490, A0A7X5KNC1)
  D-ribulose 5-phosphate = (2S)-2-hydroxy-3-oxobutyl phosphate + formate + H(+) [RHEA:18457]
  GTP + 4 H2O = 2,5-diamino-6-hydroxy-4-(5-phosphoribosylamino)-pyrimidine + formate + 2 phosphate + 3 H(+) [RHEA:23704]

Sub-pathway: 5-amino-6-(D-ribitylamino)uracil from GTP
Step 2 of 4: diaminohydroxyphosphoribosylaminopyrimidine deaminase (EC 3.5.4.26); 5-amino-6-(5-phosphoribosylamino)uracil reductase (EC 1.1.1.193). Genes: ribD (GXN74_02500, A0A7X5KLE6)
  2,5-diamino-6-hydroxy-4-(5-phosphoribosylamino)-pyrimidine + H2O + H(+) = 5-amino-6-(5-phospho-D-ribosylamino)uracil + NH4(+) [RHEA:21868]
  5-amino-6-(5-phospho-D-ribitylamino)uracil + NADP(+) = 5-amino-6-(5-phospho-D-ribosylamino)uracil + NADPH + H(+) [RHEA:17845]

Sub-pathway: riboflavin from 2-hydroxy-3-oxobutyl phosphate and 5-amino-6-(D-ribitylamino)uracil
Step 1 of 2: 6,7-dimethyl-8-ribityllumazine synthase (EC 2.5.1.78). Genes: ribH (GXN74_02485, A0A7X5KLA1)
  (2S)-2-hydroxy-3-oxobutyl phosphate + 5-amino-6-(D-ribitylamino)uracil = 6,7-dimethyl-8-(1-D-ribityl)lumazine + phosphate + 2 H2O + H(+) [RHEA:26152]

Pathway: riboflavin biosynthesis (cofactor biosynthesis) in Anaerotalea alkaliphila.
